Glucosinolate biosynthesis in Mycobacterium farcinogenes
Subsystem of 1802.11 (emmamglass/ProbioticsAndWomensHealth), a genome-scale metabolic model of Mycobacterium farcinogenes. It holds 6 reactions and 2 genes.
The model file names no subsystems; reactions are grouped by the subsystem or pathway that their identifiers have in BiGG, VMH, KEGG or MetaCyc, so a group may be only a fragment of its pathway.
Gene identifiers with a prefix, such as mft:XA26_23660, appear to be sequence matches in KEGG and can belong to other species.

1. 2-(2'-methylthio)ethylmalate hydroxymutase (rxn13975_c), EC 5.4.4.-
   2-(2'-Methylthio)ethylmalate <=> 3-(2'-Methylthio)ethylmalate  (cytosol)
   Genes: mft:XA26_23660 or msm:MSMEG_6854

2. 2-(3'-methylthio)heptylmalate hydroxymutase (rxn14156_c), EC 5.4.4.-
   2-(7'-Methylthio)heptylmalate <=> 3-(7'-Methylthio)heptylmalate  (cytosol)
   Genes: mft:XA26_23660 or msm:MSMEG_6854

3. 2-(3'-methylthio)butylmalate hydroxymutase (rxn14059_c), EC 5.4.4.-
   2-(4'-Methylthio)butylmalate <=> 3-(4'-Methylthio)butylmalate  (cytosol)
   Genes: mft:XA26_23660 or msm:MSMEG_6854

4. 2-(3'-methylthio)pentylmalate hydroxymutase (rxn14278_c), EC 5.4.4.-
   2-(5'-Methylthio)pentylmalate <=> 3-(5'-Methylthio)pentylmalate  (cytosol)
   Genes: mft:XA26_23660 or msm:MSMEG_6854

5. 2-(3'-methylthio)hexylmalate hydroxymutase (rxn13995_c), EC 5.4.4.-
   2-(6'-Methylthio)hexylmalate <=> 3-(6'-Methylthio)hexylmalate  (cytosol)
   Genes: mft:XA26_23660 or msm:MSMEG_6854

6. 2-(3'-methylthio)propylmalate hydroxymutase (rxn14248_c), EC 5.4.4.-
   2-(3'-Methylthio)propylmalate <=> 3-(3'-Methylthio)propylmalate  (cytosol)
   Genes: mft:XA26_23660 or msm:MSMEG_6854